# Cobalamin transport and metabolism - Candidatus Nitrosymbiomonas proteolyticus
KEGG pathway npy04980
Organism: Candidatus Nitrosymbiomonas proteolyticus (Prokaryotes > Bacteria > Armatimonadota > Nitrosymbiomonas)
Genes are placed on KEGG's reference pathway by orthology. The organism may not use every step.
Class: Organismal Systems > Digestive system

## Interactions and regulation (reference wiring, genes placed by orthology)
NPRO_18940 [MMAB] activates Cob(II)alamin by binding.

## Genes
NPRO_18940: cob(I)yrinic acid a,c-diamide adenosyltransferase [K00798; EC 2.5.1.17]
NPRO_23070: B12-dependent methionine synthase [K00548; EC 2.1.1.13]
NPRO_23170: vitamin B12 dependent methionine synthase [K00548; EC 2.1.1.13]
